One subsystem of EMBL GEMs Prochlorococcus marinus subsp pastoris str CCMP1986 MED4, a genome-scale metabolic model of Prochlorococcus marinus subsp pastoris str CCMP1986 MED4: 8 reactions and 8 genes.
The model file names no subsystems; reactions are grouped by the subsystem or pathway that their identifiers have in BiGG, VMH, KEGG or MetaCyc, so a group may be only a fragment of its pathway.

reaction | equation | compartment | EC | gene rule | PMID
Aspartate kinase | L-Aspartate + ATP ⇌ 4-Phospho-L-aspartate + ADP | cytosol | 2.7.2.4 | WP_011133275.1 | -
Diaminopimelate epimerase | LL-2,6-Diaminoheptanedioate ⇌ Meso-2,6-Diaminoheptanedioate | cytosol | 5.1.1.7 | WP_011132521.1 | -
Diaminopimelate decarboxylase | Meso-2,6-Diaminoheptanedioate + H+ → CO2 + L-Lysine | cytosol | 4.1.1.20 | WP_011132723.1 | -
Lysine decarboxylase | H+ + L-Lysine → 1,5-Diaminopentane + CO2 | cytosol | 4.1.1.18 | WP_011132717.1 | -
Dihydrodipicolinate synthase | L-Aspartate 4-semialdehyde + Pyruvate → 2,3-Dihydrodipicolinate + H+ + 2 H2O | cytosol | - | WP_011133280.1 | -
Dihydrodipicolinate reductase (NADPH) | 2,3-Dihydrodipicolinate + H+ + NADPH → NADP+ + 2,3,4,5-Tetrahydrodipicolinate | cytosol | 1.3.1.26 | WP_011132466.1 | -
Homoserine kinase | ATP + L-Homoserine → ADP + H+ + O-Phospho-L-homoserine | cytosol | 2.7.1.39 | WP_011132229.1 | -
Threonine synthase | H2O + O-Phospho-L-homoserine → Phosphate + L-Threonine | cytosol | 4.2.3.1 | WP_011133343.1 | -

Subsystem: Threonine and Lysine Metabolism